# Glycosphingolipid biosynthesis - ganglio series - Cardiocondyla obscurior
KEGG pathway cobs00604
Organism: Cardiocondyla obscurior (Eukaryotes > Animals > Insects > Hymenoptera)
Projected from a reference pathway through KEGG orthologs, so not all of it need apply to this organism.
Only part of this genome's gene assignments is listed here.
Class: Metabolism > Glycan biosynthesis and metabolism

[Reactions]
  GM1 => GM2. GM1 + H2O <=> GM2 + D-Galactose (R06010, EC 3.2.1.23). Catalysed by beta-galactosidase: 139107373.
  GM2 => GM3. GM2 + H2O <=> GM3 + N-Acetyl-D-galactosamine (R06004, EC 3.2.1.52). Catalysed by hexosaminidase: 139101517, Hexo1 (139109860).

[Other genes on the map]
  139103355: MFS transporter, PAT family, solute carrier family 33 (acetyl-CoA transportor), member 1 [K03372; EC 2.3.1.-]
